Clusters of the STRING functional association network
Organism: Proteus mirabilis

Peptidoglycan biosynthesis, and Cell division site: ftsB, mraZ, rsmH, ftsL, ftsI, murE, murF, mraY, murD, ftsW, murG, murC, AND12158.1, ftsQ, ftsA, ftsZ, zipA, dacC, mrdA, mrdB, dacA, mrcB, murA, mreC, mreB, dacB, murB, mrcA
Peptidoglycan synthesis, and Cell division site: ftsB, mraZ, rsmH, ftsL, ftsI, murE, murF, mraY, murD, ftsW, murG, murC, AND12158.1, ftsQ, ftsA, ftsZ, zipA, mrdA, mrdB, murA, mreC, mreB, murB
Reproduction, and Peptidoglycan biosynthesis: ftsB, mraZ, rsmH, ftsL, ftsI, murE, murF, mraY, murD, ftsW, murG, murC, ftsQ, ftsA, ftsZ, zipA, murA, murB
Mur ligase, C-terminal, and Vancomycin resistance: mraZ, rsmH, ftsI, murE, murF, mraY, murD, ftsW, murG, murC
Mur ligase, C-terminal: murE, murF, murD, murG, murC
Cell division site: ftsB, ftsL, ftsQ, ftsA, ftsZ, zipA
Serine-type D-Ala-D-Ala carboxypeptidase activity: dacC, dacA, mrcB, dacB, mrcA
D-Alanine metabolism: alr, lyr, AND12638.1, AND12824.1, ddlA
Peptidoglycan turnover, and Ami_2: ampD, anmK, nagZ, ampG, murQ-2, mpl, murQ
K homology domain-like, alpha/beta, and PUA domain superfamily: truB, rbfA, infB, nusA, rimP
Mixed, incl. Ami_3, and Peptidase M23: amiC, mltA, nlpD, spr, mltC, ftsX, ftsE, rsmD, AND14439.1, AND14631.1, envC, AND14804.1
Ami_3, and Peptidase M23: amiC, nlpD, AND14631.1, envC, AND14804.1
Mixed, incl. DJ-1/PfpI, and Lysin motif: AND11379.1, AND12887.1, AND13326.1, mltD, mtgA, AND14367.1
Mixed, incl. Peptidyl-serine acetylation, and Polysaccharide biosynthesis C-terminal domain: AND11420.1, murJ, rimJ, mdtH, AND13209.1, AND13950.1
Mixed, incl. Regulation of cell cycle, and AAA domain: AND13158.1, AND13160.1, ycgL, minC, minD, minE
Mixed, incl. Ribonuclease, and Barstar (barnase inhibitor): AND13182.1, AND13183.1, AND15113.1, pmbA, yhcO, AND14404.1, tldD, ramA_2, AND14407.1, AND14408.1, yhdE_2, AND15152.1
Mixed, incl. Ribonuclease E/G, and Maf-like protein: ramA_2, AND14407.1, AND14408.1, yhdE_2, AND15152.1
Mostly uncharacterized, incl. Type II/IV secretion system protein, and Carbon utilization: AND11478.1, zapD, coaE, AND12172.1, AND12173.1, ppdD, AND13268.1, AND13610.1, AND13958.1, AND13963.1, AND13964.1, proC, AND13966.1, rdgB, hemW, AND14222.1, AND14691.1, dprA, radC, AND14959.1, AND14960.1, AND14961.1, AND14962.1
Mixed, incl. Type II/IV secretion system protein, and Carbon utilization: AND11478.1, AND12172.1, AND12173.1, AND13610.1, AND13958.1, AND13963.1, AND14222.1, AND14691.1, dprA, radC, AND14959.1, AND14961.1, AND14962.1
Mixed, incl. NolW-like superfamily, and Type II/IV secretion system protein: AND12172.1, AND12173.1, AND14959.1, AND14961.1, AND14962.1
Horizontal gene transfer, and RadC-like JAB domain: AND11478.1, AND13610.1, AND14691.1, dprA, radC
Mixed, incl. HemN, C-terminal, and Proline biosynthesis: AND13964.1, proC, AND13966.1, rdgB, hemW
Mixed, incl. Cellular oxidant detoxification, and Thioredoxin-like superfamily: soxR, ftsP, copA, AND12079.1, AND15087.1, sprT, bigR, AND12124.1, AND12125.1, cueR-2, AND12166.1, chrR, fieF, mrgA, katA, AND12766.1, bepA, tqsA, cutA, nhaB, msrB, purR, sodB, tpx, AND12990.1, AND13122.1, ahpC_2, trxB, msrAB, bdbD, AND13868.1, AND13869.1, AND14085.1, cueO, ahpC_1, zntA, czcD, msrA, trxA, zntR, oxyR, sodA
Mixed, incl. Cellular oxidant detoxification, and P-type ATPase, subfamily IB: soxR, ftsP, copA, cueR-2, AND12166.1, fieF, mrgA, katA, cutA, nhaB, msrB, purR, sodB, tpx, AND12990.1, AND13122.1, ahpC_2, trxB, msrAB, bdbD, AND13868.1, AND13869.1, AND14085.1, cueO, ahpC_1, zntA, czcD, msrA, trxA, zntR, oxyR, sodA
Thioredoxin domain, and Reactive oxygen species metabolic process: mrgA, katA, msrB, purR, sodB, tpx, AND13122.1, ahpC_2, trxB, msrAB, bdbD, AND13868.1, AND13869.1, ahpC_1, msrA, trxA, sodA
Reactive oxygen species metabolic process, and AhpC/TSA family: mrgA, katA, purR, sodB, tpx, AND13122.1, ahpC_2, trxB, ahpC_1, trxA, sodA
Protein export: secE, secA, ffh, secF, secD, yajC, ftsY, secG, secY, yidC
Peroxiredoxin, AhpC-type, and Pyridine nucleotide-disulphide oxidoreductase, class-II, active site: katA, AND13122.1, ahpC_2, trxB, ahpC_1, trxA
Thioredoxin, conserved site, and Oxidoreductase activity, acting on a sulfur group of donors, disulfide as acceptor: msrB, msrAB, bdbD, AND13868.1, AND13869.1, msrA
Intracellular protein transmembrane transport, and Protein-transporting ATPase activity: secE, secA, secG, secY, yidC
Mixed, incl. P-type ATPase, subfamily IB, and Copper ion binding: soxR, ftsP, copA, cueR-2, AND12166.1, fieF, cutA, nhaB, AND12990.1, AND14085.1, cueO, zntA, czcD, zntR, oxyR
Mixed, incl. Multicopper oxidase, and P-type ATPase, subfamily IB: ftsP, copA, cueR-2, AND12166.1, AND12990.1, cueO, czcD
Mixed, incl. Response to arsenic-containing substance, and AI-2E family transporter: AND12079.1, AND15087.1, chrR, AND12766.1, bepA, tqsA
Mixed, incl. ABC transporter, TroCD-like, and Metal ion homeostasis: AND11480.1, feoC, feoB, feoA, AND11484.1, zur, znuA, znuC, znuB, AND13269.1, sitB, sitC, sitD, AND13273.1, yccU, AND13775.1, fldA, fur, AND14199.1, AND14200.1, AND14201.1, zinT, rpmE2
Mixed, incl. ABC transporter, TroCD-like, and Adhesion lipoprotein: zur, znuA, znuC, znuB, AND13269.1, sitB, sitC, sitD, AND13273.1, yccU, zinT, rpmE2
ABC transporter, TroCD-like, and Adhesion lipoprotein: znuA, znuC, znuB, AND13269.1, sitB, sitC, sitD
Mixed, incl. Iron transport, and OsmC/Ohr family: AND11480.1, feoC, feoB, feoA, AND11484.1
Mixed, incl. Iron-sulfur cluster assembly, and Cysteine desulfurase, SufS: gntY, rsmC, rimI, djlA, AND11935.1, AND11936.1, csdA, yqcC, AND11945.1, AOUC001_03330, AND11947.1, AND12203.1, ygfZ, sdhE, AND12205.1, AND12206.1, AND12276.1, AND12277.1, AND12404.1, trmJ, iscR, iscS, iscU, iscA, hscB, hscA, fdx, iscX, sixA, AND12829.1, sufA, AND12911.1, sufC, sufD, AND15107.1, sufE, AND12986.1, AND12987.1, AND12988.1, sseL, AND13904.1, erpA, cyaY
Iron-sulfur cluster assembly, and Cysteine desulfurase, SufS: gntY, djlA, AND11936.1, csdA, AND12404.1, trmJ, iscR, iscS, iscU, iscA, hscB, hscA, fdx, iscX, sufA, AND12911.1, sufC, sufD, AND15107.1, sufE, erpA, cyaY
Iron-sulfur cluster assembly, and TerB-like: gntY, djlA, iscR, iscS, iscU, iscA, hscB, hscA, fdx, iscX, cyaY
